Organism: Orrella marina. Proteins placed by automatic annotation (unreviewed entries).

Sub-pathway: AMP from ADP
Step 1 of 1: adenylate kinase (EC 2.7.4.3). Genes: adk (DBV39_06190, A0A2R4XHR8)
  AMP + ATP = 2 ADP [RHEA:12973]

Sub-pathway: AMP from adenine
Step 1 of 1: adenine phosphoribosyltransferase (EC 2.4.2.7). Genes: apt (DBV39_00335, A0A2R4XFD1)
  AMP + diphosphate = 5-phospho-alpha-D-ribose 1-diphosphate + adenine [RHEA:16609]

Pathway: AMP biosynthesis via salvage pathway (purine metabolism) in Orrella marina.
